16bestgem Pylaiella littoralis: arachidonate biosynthesis IV (8-detaturase, lower eukaryotes)
Organism: Pylaiella littoralis
4 reactions and 15 genes.

reaction | equation | compartment | EC | gene rule | PMID
RXN-16094 | malonyl-CoA + linoleoyl-CoA + H+ => (11Z,14Z)-3-oxoicosadienoyl-CoA + CO2 + coenzyme A | cytosol | - | (P_littoralis_Contig301_28_1) or (P_littoralis_Contig75_71_1) or (P_littoralis_Contig340_50_2) or (P_littoralis_Contig26_91_2) or (P_littoralis_Contig174_47_1) or (P_littoralis_Contig175_51_6) or (P_littoralis_Contig505_15_3) | -
RXN-16095 | (11Z,14Z)-3-oxoicosadienoyl-CoA + NADPH + H+ => (3R,11Z,14Z)-3-hydroxyicosadienoyl-CoA + NADP+ | cytosol | - | (P_littoralis_Contig218_45_2) or (P_littoralis_Contig96_109_1) | -
RXN-16096 | (3R,11Z,14Z)-3-hydroxyicosadienoyl-CoA => (2E,11Z,14Z)-icosatrienoyl-CoA + H2O | cytosol | - | (P_littoralis_Contig779_27_1) or (P_littoralis_Contig136_22_1) or (P_littoralis_Contig760_50_1 and P_littoralis_Contig8_60_1) | -
RXN-16097 | (2E,11Z,14Z)-icosatrienoyl-CoA + NADPH + H+ => (11Z,14Z)-icosadienoyl-CoA + NADP+ | cytosol | - | (P_littoralis_Contig142_78_2) or (P_littoralis_Contig23_196_3) | -

Genes: P_littoralis_Contig301_28_1, P_littoralis_Contig75_71_1, P_littoralis_Contig340_50_2, P_littoralis_Contig26_91_2, P_littoralis_Contig174_47_1, P_littoralis_Contig175_51_6, P_littoralis_Contig505_15_3, P_littoralis_Contig218_45_2, P_littoralis_Contig96_109_1, P_littoralis_Contig779_27_1, P_littoralis_Contig136_22_1, P_littoralis_Contig760_50_1, P_littoralis_Contig8_60_1, P_littoralis_Contig142_78_2, P_littoralis_Contig23_196_3